One subsystem of phaeogem Aureococcus anophagefferens, a genome-scale metabolic model of Aureococcus anophagefferens: 3 reactions and 8 genes.

reaction | equation | compartment | EC | gene rule | PMID
Protoporphyrin ferro-lyase | protoheme + 2 H+ ⇌ protoporphyrin IX + Fe2+ | cytosol | - | (EGB02304 and EGB06398) or (EGB04623) or (EGB10406) | -
Uroporphyrinogen-III carboxy-lyase | uroporphyrinogen-III + 4 H+ → coproporphyrinogen III + 4 CO2 | cytosol | - | (EGB05543) or (EGB10056) or (EGB10979) | -
coproporphyrinogen-III:S-adenosyl-L-methionine | 2 S-adenosyl-L-methionine + coproporphyrinogen III → protoporphyrinogen IX + 2 CO2 + 2 L-methionine + 2 5'-deoxyadenosine | cytosol | - | EGB08501 | -

Genes: EGB08501, EGB02304, EGB06398, EGB04623, EGB10406, EGB05543, EGB10056, EGB10979

Subsystem: heme b biosynthesis II (oxygen-independent)